Pathway: Fatty acid degradation - Thiothrix lacustris
KEGG pathway tlc00071
Organism: Thiothrix lacustris (Prokaryotes > Bacteria > other Gammaproteobacteria > Thiothrix)
Projected from a reference pathway through KEGG orthologs, so not all of it need apply to this organism.
Class: Metabolism > Lipid metabolism

beta-Oxidation (module M00087, complete in this genome):
Step 1: Palmitoyl-CoA => trans-Hexadec-2-enoyl-CoA. Palmitoyl-CoA + FAD <=> trans-Hexadec-2-enoyl-CoA + FADH2 (R01279, EC 1.3.99.-). Catalysed by acyl-CoA dehydrogenase: RCF98_03480.
Step 2: trans-Hexadec-2-enoyl-CoA <=> (S)-3-Hydroxyhexadecanoyl-CoA. (S)-3-Hydroxyhexadecanoyl-CoA <=> trans-Hexadec-2-enoyl-CoA + H2O (R04738, EC 4.2.1.17). Catalysed by 3-hydroxyacyl-CoA dehydrogenase / enoyl-CoA hydratase / 3-hydroxybutyryl-CoA epimerase / enoyl-CoA isomerase: fadB (RCF98_05380).
Step 3: (S)-3-Hydroxyhexadecanoyl-CoA <=> 3-Oxopalmitoyl-CoA. (S)-3-Hydroxyhexadecanoyl-CoA + NAD+ <=> 3-Oxopalmitoyl-CoA + NADH + H+ (R04737, EC 1.1.1.35). Catalysed by 3-hydroxyacyl-CoA dehydrogenase / enoyl-CoA hydratase / 3-hydroxybutyryl-CoA epimerase / enoyl-CoA isomerase: fadB; 3-hydroxyacyl-CoA dehydrogenase: RCF98_06325.
Step 4: 3-Oxopalmitoyl-CoA <=> Tetradecanoyl-CoA + Acetyl-CoA. Tetradecanoyl-CoA + Acetyl-CoA <=> CoA + 3-Oxopalmitoyl-CoA (R03991, EC 2.3.1.16). Catalysed by acetyl-CoA acyltransferase: RCF98_06320.
Step 5: Tetradecanoyl-CoA => trans-Tetradec-2-enoyl-CoA. Tetradecanoyl-CoA + FAD <=> trans-Tetradec-2-enoyl-CoA + FADH2 (R03990, EC 1.3.99.-). Catalysed by acyl-CoA dehydrogenase: RCF98_03480.
Step 6: trans-Tetradec-2-enoyl-CoA <=> (S)-3-Hydroxytetradecanoyl-CoA. (S)-3-Hydroxytetradecanoyl-CoA <=> trans-Tetradec-2-enoyl-CoA + H2O (R04740, EC 4.2.1.17). Catalysed by 3-hydroxyacyl-CoA dehydrogenase / enoyl-CoA hydratase / 3-hydroxybutyryl-CoA epimerase / enoyl-CoA isomerase: fadB.
Step 7: (S)-3-Hydroxytetradecanoyl-CoA <=> 3-Oxotetradecanoyl-CoA. (S)-3-Hydroxytetradecanoyl-CoA + NAD+ <=> 3-Oxotetradecanoyl-CoA + NADH (R04739, EC 1.1.1.35). Catalysed by 3-hydroxyacyl-CoA dehydrogenase / enoyl-CoA hydratase / 3-hydroxybutyryl-CoA epimerase / enoyl-CoA isomerase: fadB; 3-hydroxyacyl-CoA dehydrogenase: RCF98_06325.
Step 8: 3-Oxotetradecanoyl-CoA <=> Lauroyl-CoA + Acetyl-CoA. Lauroyl-CoA + Acetyl-CoA <=> CoA + 3-Oxotetradecanoyl-CoA (R03858, EC 2.3.1.16). Catalysed by acetyl-CoA acyltransferase: RCF98_06320.
Step 9: Lauroyl-CoA => 2-trans-Dodecenoyl-CoA. Lauroyl-CoA + FAD <=> 2-trans-Dodecenoyl-CoA + FADH2 (R03857, EC 1.3.99.-). Catalysed by acyl-CoA dehydrogenase: RCF98_03480.
Step 10: 2-trans-Dodecenoyl-CoA <=> (S)-3-Hydroxydodecanoyl-CoA. (S)-3-Hydroxydodecanoyl-CoA <=> 2-trans-Dodecenoyl-CoA + H2O (R04170, EC 4.2.1.17). Catalysed by 3-hydroxyacyl-CoA dehydrogenase / enoyl-CoA hydratase / 3-hydroxybutyryl-CoA epimerase / enoyl-CoA isomerase: fadB.
Step 11: (S)-3-Hydroxydodecanoyl-CoA <=> 3-Oxododecanoyl-CoA. (S)-3-Hydroxydodecanoyl-CoA + NAD+ <=> 3-Oxododecanoyl-CoA + NADH + H+ (R04741, EC 1.1.1.35). Catalysed by 3-hydroxyacyl-CoA dehydrogenase / enoyl-CoA hydratase / 3-hydroxybutyryl-CoA epimerase / enoyl-CoA isomerase: fadB; 3-hydroxyacyl-CoA dehydrogenase: RCF98_06325.
Step 12: 3-Oxododecanoyl-CoA <=> Decanoyl-CoA + Acetyl-CoA. Decanoyl-CoA + Acetyl-CoA <=> CoA + 3-Oxododecanoyl-CoA (R04742, EC 2.3.1.16). Catalysed by acetyl-CoA acyltransferase: RCF98_06320.
Step 13: Decanoyl-CoA => trans-Dec-2-enoyl-CoA. Decanoyl-CoA + FAD <=> trans-Dec-2-enoyl-CoA + FADH2 (R04754, EC 1.3.99.-). Catalysed by acyl-CoA dehydrogenase: RCF98_03480.
Step 14: trans-Dec-2-enoyl-CoA <=> (S)-Hydroxydecanoyl-CoA. (S)-Hydroxydecanoyl-CoA <=> trans-Dec-2-enoyl-CoA + H2O (R04744, EC 4.2.1.17). Catalysed by 3-hydroxyacyl-CoA dehydrogenase / enoyl-CoA hydratase / 3-hydroxybutyryl-CoA epimerase / enoyl-CoA isomerase: fadB.
Step 15: (S)-Hydroxydecanoyl-CoA <=> 3-Oxodecanoyl-CoA. (S)-Hydroxydecanoyl-CoA + NAD+ <=> 3-Oxodecanoyl-CoA + NADH + H+ (R04743, EC 1.1.1.35). Catalysed by 3-hydroxyacyl-CoA dehydrogenase: RCF98_06325.
Step 16: 3-Oxodecanoyl-CoA <=> Octanoyl-CoA + Acetyl-CoA. Octanoyl-CoA + Acetyl-CoA <=> CoA + 3-Oxodecanoyl-CoA (R03778, EC 2.3.1.16). Catalysed by acetyl-CoA acyltransferase: RCF98_06320.
Step 17: Octanoyl-CoA => trans-Oct-2-enoyl-CoA. Octanoyl-CoA + FAD <=> trans-Oct-2-enoyl-CoA + FADH2 (R03777, EC 1.3.99.-). Catalysed by acyl-CoA dehydrogenase: RCF98_03480.
Step 18: trans-Oct-2-enoyl-CoA <=> (S)-3-Hydroxyoctanoyl-CoA. (S)-3-Hydroxyoctanoyl-CoA <=> trans-Oct-2-enoyl-CoA + H2O (R04746, EC 4.2.1.17). Catalysed by 3-hydroxyacyl-CoA dehydrogenase / enoyl-CoA hydratase / 3-hydroxybutyryl-CoA epimerase / enoyl-CoA isomerase: fadB.
Step 19: (S)-3-Hydroxyoctanoyl-CoA <=> 3-Oxooctanoyl-CoA. (S)-3-Hydroxyoctanoyl-CoA + NAD+ <=> 3-Oxooctanoyl-CoA + NADH + H+ (R04745, EC 1.1.1.35). Catalysed by 3-hydroxyacyl-CoA dehydrogenase / enoyl-CoA hydratase / 3-hydroxybutyryl-CoA epimerase / enoyl-CoA isomerase: fadB; 3-hydroxyacyl-CoA dehydrogenase: RCF98_06325.
Step 20: 3-Oxooctanoyl-CoA <=> Hexanoyl-CoA + Acetyl-CoA. Hexanoyl-CoA + Acetyl-CoA <=> CoA + 3-Oxooctanoyl-CoA (R04747, EC 2.3.1.16). Catalysed by acetyl-CoA acyltransferase: RCF98_06320.
Step 21: Hexanoyl-CoA => trans-Hex-2-enoyl-CoA. Hexanoyl-CoA + FAD <=> trans-Hex-2-enoyl-CoA + FADH2 (R04751, EC 1.3.99.-). Catalysed by acyl-CoA dehydrogenase: RCF98_03480.
Step 22: trans-Hex-2-enoyl-CoA <=> (S)-Hydroxyhexanoyl-CoA. (S)-Hydroxyhexanoyl-CoA <=> trans-Hex-2-enoyl-CoA + H2O (R04749, EC 4.2.1.17). Catalysed by 3-hydroxyacyl-CoA dehydrogenase / enoyl-CoA hydratase / 3-hydroxybutyryl-CoA epimerase / enoyl-CoA isomerase: fadB.
Step 23: (S)-Hydroxyhexanoyl-CoA <=> 3-Oxohexanoyl-CoA. (S)-Hydroxyhexanoyl-CoA + NAD+ <=> 3-Oxohexanoyl-CoA + NADH + H+ (R04748, EC 1.1.1.35). Catalysed by 3-hydroxyacyl-CoA dehydrogenase / enoyl-CoA hydratase / 3-hydroxybutyryl-CoA epimerase / enoyl-CoA isomerase: fadB; 3-hydroxyacyl-CoA dehydrogenase: RCF98_06325.
Step 24: 3-Oxohexanoyl-CoA <=> Butanoyl-CoA + Acetyl-CoA. Acetyl-CoA + Butanoyl-CoA <=> CoA + 3-Oxohexanoyl-CoA (R01177, EC 2.3.1.16, 2.3.1.9). Catalysed by acetyl-CoA C-acetyltransferase: RCF98_04630, bktB (RCF98_05385); acetyl-CoA acyltransferase: RCF98_06320.
Step 25: Butanoyl-CoA => Crotonoyl-CoA. Butanoyl-CoA + FAD <=> FADH2 + Crotonoyl-CoA (R01175, EC 1.3.99.-). Catalysed by acyl-CoA dehydrogenase: RCF98_03480.
Step 26: Crotonoyl-CoA <=> (S)-3-Hydroxybutanoyl-CoA. (S)-3-Hydroxybutanoyl-CoA <=> Crotonoyl-CoA + H2O (R03026, EC 4.2.1.17). Catalysed by 3-hydroxyacyl-CoA dehydrogenase / enoyl-CoA hydratase / 3-hydroxybutyryl-CoA epimerase / enoyl-CoA isomerase: fadB.
Step 27: (S)-3-Hydroxybutanoyl-CoA <=> Acetoacetyl-CoA. (S)-3-Hydroxybutanoyl-CoA + NAD+ <=> Acetoacetyl-CoA + NADH + H+ (R01975, EC 1.1.1.35). Catalysed by 3-hydroxyacyl-CoA dehydrogenase / enoyl-CoA hydratase / 3-hydroxybutyryl-CoA epimerase / enoyl-CoA isomerase: fadB; 3-hydroxyacyl-CoA dehydrogenase: RCF98_06325.
Step 28: Acetoacetyl-CoA <=> Acetyl-CoA. 2 Acetyl-CoA <=> CoA + Acetoacetyl-CoA (R00238, EC 2.3.1.16, 2.3.1.9). Catalysed by acetyl-CoA C-acetyltransferase: RCF98_04630, bktB; acetyl-CoA acyltransferase: RCF98_06320.

Further reactions:
* Hexadecanoic acid <=> Palmitoyl-CoA. ATP + Hexadecanoic acid + CoA <=> AMP + Palmitoyl-CoA + Diphosphate (R01280, EC 6.2.1.3). Catalysed by long-chain-fatty-acid---CoA ligase: RCF98_06330.
* (S)-3-Hydroxybutanoyl-CoA <=> (R)-3-Hydroxybutanoyl-CoA (R03276, EC 5.1.2.3). Catalysed by 3-hydroxyacyl-CoA dehydrogenase / enoyl-CoA hydratase / 3-hydroxybutyryl-CoA epimerase / enoyl-CoA isomerase: fadB.
* Acyl-carrier protein + Long-chain fatty acid <=> Long-chain acyl-[acyl-carrier protein]. ATP + Long-chain fatty acid + Acyl-carrier protein <=> AMP + Diphosphate + Long-chain acyl-[acyl-carrier protein] (R01406, EC 6.2.1.20). Catalysed by acyl-[acyl-carrier-protein]-phospholipid O-acyltransferase / long-chain-fatty-acid--[acyl-carrier-protein] ligase: RCF98_04305.
* cis,cis-3,6-Dodecadienoyl-CoA <=> trans,cis-Lauro-2,6-dienoyl-CoA (R04756, EC 5.3.3.8). Catalysed by 3-hydroxyacyl-CoA dehydrogenase / enoyl-CoA hydratase / 3-hydroxybutyryl-CoA epimerase / enoyl-CoA isomerase: fadB.
* Primary alcohol <=> Aldehyde. Primary alcohol + NAD+ <=> Aldehyde + NADH + H+ (R00623, EC 1.1.1.1). Catalysed by S-(hydroxymethyl)glutathione dehydrogenase / alcohol dehydrogenase: RCF98_14720.

Modules complete in this genome:
* beta-Oxidation, acyl-CoA synthesis (M00086)
* beta-Oxidation (M00087)
